Autophagy - other - Pseudocercospora fijiensis
KEGG pathway pfj04136
Organism: Pseudocercospora fijiensis (Eukaryotes > Fungi > Ascomycetes > Dothideomycetes)
The steps and any description are KEGG's general ones. This genome's genes are matched to them by orthology.
Class: Cellular Processes > Transport and catabolism

Interactions and regulation (reference wiring, genes placed by orthology):
Key: -> activation, -| inhibition, => induced expression, =| repressed expression, --- binding, -+- dissociation, ..> indirect effect, -/- lost interaction, ... state change.
MYCFIDRAFT_52553 [RAPTOR] --- TOR2
TOR2 --- MYCFIDRAFT_203184 [MLST8]
the complex of MYCFIDRAFT_52553 [RAPTOR] + TOR2 + MYCFIDRAFT_203184 [MLST8] -| the complex of MYCFIDRAFT_156116 [ULK2] + MYCFIDRAFT_114161 [ATG11] + MYCFIDRAFT_211508 [ATG101] (phosphorylation)
the complex of MYCFIDRAFT_52553 [RAPTOR] + TOR2 + MYCFIDRAFT_203184 [MLST8] -> MYCFIDRAFT_83770 [IGBP1]
MYCFIDRAFT_83770 [IGBP1] -> MYCFIDRAFT_212483 [PPP2C]
MYCFIDRAFT_212483 [PPP2C] -| the complex of MYCFIDRAFT_156116 [ULK2] + MYCFIDRAFT_114161 [ATG11] + MYCFIDRAFT_211508 [ATG101] (dephosphorylation)
MYCFIDRAFT_114161 [ATG11] --- MYCFIDRAFT_211508 [ATG101]
MYCFIDRAFT_214605 [PIK3C3] -> 1-Phosphatidyl-D-myo-inositol (phosphorylation)
MYCFIDRAFT_31334 [ATG10L] -> MYCFIDRAFT_128222 [ATG12]
MYCFIDRAFT_31463 [ATG5] --- MYCFIDRAFT_128222 [ATG12]
the complex of MYCFIDRAFT_128222 [ATG12] + MYCFIDRAFT_31463 [ATG5] -> MYCFIDRAFT_72353 [GABARAP] (indirect effect)
the complex of MYCFIDRAFT_128222 [ATG12] + MYCFIDRAFT_31463 [ATG5] -> MYCFIDRAFT_119622 [ATG3]
MYCFIDRAFT_119622 [ATG3] -> MYCFIDRAFT_72353 [GABARAP]
MYCFIDRAFT_191078 [ATG4] -> MYCFIDRAFT_72353 [GABARAP]
MYCFIDRAFT_191078 [ATG4] -| the complex of MYCFIDRAFT_72353 [GABARAP] + Phosphatidylethanolamine
MYCFIDRAFT_49286 [ATG7] -> MYCFIDRAFT_128222 [ATG12]; MYCFIDRAFT_72353 [GABARAP]

Genes:
MYCFIDRAFT_52553: hypothetical protein [K07204]
TOR2 (MYCFIDRAFT_205476): phosphatidylinositol 3-kinase tor2 [K07203; EC 2.7.11.1]
MYCFIDRAFT_203184: G protein beta subunit [K08266]
MYCFIDRAFT_156116: Serine/threonine-protein kinase [K08269; EC 2.7.11.1]
MYCFIDRAFT_211508: hypothetical protein [K19730]
MYCFIDRAFT_114161: hypothetical protein [K08330]
MYCFIDRAFT_83770: hypothetical protein [K17606]
MYCFIDRAFT_212483: hypothetical protein [K04382; EC 3.1.3.16]
MYCFIDRAFT_10877: hypothetical protein [K17907]
MYCFIDRAFT_203313: hypothetical protein [K17906]
MYCFIDRAFT_58496: hypothetical protein [K17908]
MYCFIDRAFT_156795: beclin 1 [K08334]
MYCFIDRAFT_214605: hypothetical protein [K00914; EC 2.7.1.137]
MYCFIDRAFT_128222: hypothetical protein [K08336]
MYCFIDRAFT_31463: hypothetical protein [K08339]
MYCFIDRAFT_49286: hypothetical protein [K08337]
MYCFIDRAFT_31334: hypothetical protein [K17888]
MYCFIDRAFT_119622: hypothetical protein [K08343]
MYCFIDRAFT_72353: hypothetical protein [K08341]
MYCFIDRAFT_191078: hypothetical protein [K08342; EC 3.4.22.-]
